# Propanoate metabolism - Mycolicibacterium aurum
KEGG pathway mauu00640
Organism: Mycolicibacterium aurum (Prokaryotes > Bacteria > Actinomycetota > Mycolicibacterium)
Projected from a reference pathway through KEGG orthologs, so not all of it need apply to this organism.
Class: Metabolism > Carbohydrate metabolism

Propanoyl-CoA metabolism, propanoyl-CoA => succinyl-CoA (module M00741, complete in this genome):
(1) Propanoyl-CoA => (S)-Methylmalonyl-CoA. ATP + Propanoyl-CoA + HCO3- <=> ADP + Orthophosphate + (S)-Methylmalonyl-CoA (R01859, EC 6.4.1.3). Catalysed by acetyl-CoA/propionyl-CoA/long-chain acyl-CoA carboxylase, biotin carboxylase, biotin carboxyl carrier protein: accA1_1 (NCTC10437_01367); acetyl-CoA/propionyl-CoA carboxylase carboxyl transferase subunit: accD5_2 (NCTC10437_03515); propionyl-CoA/long-chain acyl-CoA carboxylase carboxyl transferase subunit: accD5_1 (NCTC10437_01392); acyl-CoA carboxylase epsilon subunit: NCTC10437_01391.
(2) (S)-Methylmalonyl-CoA <=> (R)-Methylmalonyl-CoA. (R)-Methylmalonyl-CoA <=> (S)-Methylmalonyl-CoA (R02765, EC 5.1.99.1). Catalysed by methylmalonyl-CoA/ethylmalonyl-CoA epimerase: NCTC10437_04050.
(3) (R)-Methylmalonyl-CoA <=> Succinyl-CoA (R00833, EC 5.4.99.2). Catalysed by methylmalonyl-CoA mutase: mutA (NCTC10437_02612), mutB (NCTC10437_02613); methylmalonyl-CoA mutase, N-terminal domain: scpA_3 (NCTC10437_04005); methylmalonyl-CoA mutase, C-terminal domain: scpA_2 (NCTC10437_04004).

Further reactions:
  Propanoyl-CoA <=> Propenoyl-CoA. Propanoyl-CoA + Oxygen <=> Propenoyl-CoA + Hydrogen peroxide (R12356, EC 1.3.3.6). Catalysed by acyl-CoA oxidase: NCTC10437_03612.
  Propenoyl-CoA <=> 3-Hydroxypropionyl-CoA. 3-Hydroxypropionyl-CoA <=> Propenoyl-CoA + H2O (R03045, EC 4.2.1.17). Catalysed by enoyl-CoA hydratase: NCTC10437_01941, echA8_10 (NCTC10437_02580), NCTC10437_03833, echA8_19 (NCTC10437_04408); 3-hydroxyacyl-CoA dehydrogenase / enoyl-CoA hydratase / 3-hydroxybutyryl-CoA epimerase: fadJ (NCTC10437_04791).
  3-Oxopropanoate => Acetyl-CoA. 3-Oxopropanoate + CoA + NAD+ <=> Acetyl-CoA + CO2 + NADH + H+ (R00705, EC 1.2.1.18, 1.2.1.27). Catalysed by malonate-semialdehyde dehydrogenase (acetylating) / methylmalonate-semialdehyde dehydrogenase: mmsA_1 (NCTC10437_01135), mmsA_2 (NCTC10437_01646), mmsA_3 (NCTC10437_03767).
  3-Oxopropanoate => Acetyl-CoA. 3-Oxopropanoate + CoA + NADP+ <=> Acetyl-CoA + CO2 + NADPH + H+ (R00706, EC 1.2.1.18). Catalysed by malonate-semialdehyde dehydrogenase (acetylating) / methylmalonate-semialdehyde dehydrogenase: mmsA_1, mmsA_2, mmsA_3.
  (Z)-But-2-ene-1,2,3-tricarboxylate <=> (2S,3R)-3-Hydroxybutane-1,2,3-tricarboxylate. (2S,3R)-3-Hydroxybutane-1,2,3-tricarboxylate <=> (Z)-But-2-ene-1,2,3-tricarboxylate + H2O (R04425, EC 4.2.1.99). Catalysed by aconitate hydratase A / 2-methylisocitrate dehydratase: acnA (NCTC10437_02597).
  (2S,3R)-3-Hydroxybutane-1,2,3-tricarboxylate <=> Succinate. (2S,3R)-3-Hydroxybutane-1,2,3-tricarboxylate <=> Pyruvate + Succinate (R00409, EC 4.1.3.30). Catalysed by isocitrate/methylisocitrate lyase: aceA_1 (NCTC10437_00663), aceA_2 (NCTC10437_02842).
  Propanoyl-CoA <=> Propionyladenylate. Propionyladenylate + CoA <=> AMP + Propanoyl-CoA (R00926, EC 6.2.1.1, 6.2.1.17). Catalysed by acetyl-CoA synthetase: acsA_1 (NCTC10437_01277), acs_2 (NCTC10437_05185); propionyl-CoA synthetase: acs_1 (NCTC10437_04487).
  Propionyladenylate <=> Propanoate. ATP + Propanoate <=> Diphosphate + Propionyladenylate (R01354, EC 6.2.1.1, 6.2.1.17). Catalysed by acetyl-CoA synthetase: acsA_1, acs_2; propionyl-CoA synthetase: acs_1.
  Propanoate <=> Propanoyl-CoA. ATP + Propanoate + CoA <=> ADP + Orthophosphate + Propanoyl-CoA (R00920, EC 6.2.1.13). Catalysed by acetate---CoA ligase (ADP-forming): NCTC10437_00565.
  Propanoyl phosphate <=> Propanoyl-CoA. Propanoyl-CoA + Orthophosphate <=> Propanoyl phosphate + CoA (R00921, EC 2.3.1.8). Catalysed by phosphate acetyltransferase: pta (NCTC10437_00537).
  Thiamin diphosphate + 2-Oxobutanoate => 2-(alpha-Hydroxypropyl)thiamine diphosphate. 2-Oxobutanoate + Thiamin diphosphate <=> 2-(alpha-Hydroxypropyl)thiamine diphosphate + CO2 (R10996, EC 1.2.4.4). Catalysed by 2-oxoisovalerate dehydrogenase E1 component: pdhB_1 (NCTC10437_02319), pdhB_2 (NCTC10437_04796).
  2-(alpha-Hydroxypropyl)thiamine diphosphate + Enzyme N6-(lipoyl)lysine <=> Enzyme N6-(S-propyldihydrolipoyl)lysine + Thiamin diphosphate (R10997, EC 1.2.4.4). Catalysed by 2-oxoisovalerate dehydrogenase E1 component: pdhB_1, pdhB_2.
  Enzyme N6-(dihydrolipoyl)lysine => Enzyme N6-(lipoyl)lysine. Enzyme N6-(dihydrolipoyl)lysine + NAD+ <=> Enzyme N6-(lipoyl)lysine + NADH + H+ (R07618, EC 1.8.1.4). Catalysed by dihydrolipoyl dehydrogenase: lpd (NCTC10437_00653).
  Propanoate <=> Propanoyl phosphate. ATP + Propanoate <=> ADP + Propanoyl phosphate (R01353, EC 2.7.2.1). Catalysed by acetate kinase: ackA (NCTC10437_00538).
  Propenoyl-CoA => Propanoyl-CoA. Propanoyl-CoA + NADP+ <=> Propenoyl-CoA + NADPH + H+ (R00919, EC 1.3.1.-). Catalysed by acrylyl-CoA reductase (NADPH): yhdH (NCTC10437_01710).
  beta-Alanine <=> 3-Oxopropanoate. beta-Alanine + 2-Oxoglutarate <=> 3-Oxopropanoate + L-Glutamate (R00908, EC 2.6.1.19). Catalysed by 4-aminobutyrate aminotransferase / (S)-3-amino-2-methylpropionate transaminase / 5-aminovalerate transaminase: gabT (NCTC10437_02416).
  Acetyl-CoA => Malonyl-CoA. ATP + Acetyl-CoA + HCO3- <=> ADP + Orthophosphate + Malonyl-CoA (R00742, EC 6.4.1.2). Catalysed by acetyl-CoA carboxylase biotin carboxyl carrier protein: NCTC10437_01486; acetyl-CoA/propionyl-CoA/long-chain acyl-CoA carboxylase, biotin carboxylase, biotin carboxyl carrier protein: accA1_1; acetyl-CoA/propionyl-CoA carboxylase carboxyl transferase subunit: accD5_2.
  (S)-Methylmalonate semialdehyde => Propanoyl-CoA. (S)-Methylmalonate semialdehyde + CoA + NAD+ <=> Propanoyl-CoA + CO2 + NADH + H+ (R00935, EC 1.2.1.27). Catalysed by malonate-semialdehyde dehydrogenase (acetylating) / methylmalonate-semialdehyde dehydrogenase: mmsA_1, mmsA_2, mmsA_3.
  Succinate <=> Succinyl-CoA. ATP + Succinate + CoA <=> ADP + Orthophosphate + Succinyl-CoA (R00405, EC 6.2.1.5). Catalysed by succinyl-CoA synthetase alpha subunit: sucD_1 (NCTC10437_04586); succinyl-CoA synthetase beta subunit: sucC (NCTC10437_04587).
  2-Hydroxybutanoic acid <=> 2-Oxobutanoate. 2-Hydroxybutanoic acid + NAD+ <=> 2-Oxobutanoate + NADH + H+ (R01000, EC 1.1.1.27). Catalysed by L-lactate dehydrogenase: ldh2 (NCTC10437_00403).

Compounds on the reference map, across all species:
Acetyl-CoA; Oxaloacetate; Succinate; Thiamin diphosphate; Malonyl-CoA; Succinyl-CoA; beta-Alanine; Propanoyl-CoA; 2-Oxobutanoate; Glycerone phosphate; Propanoate; (S)-Lactate; 3-Oxopropanoate; (S)-Lactaldehyde; Propanal; Acrylic acid; Methylglyoxal; Propane-1,2-diol; (S)-Methylmalonyl-CoA; Propynoate; Lactoyl-CoA; Propenoyl-CoA; 3-Hydroxypropanoate; (R)-Methylmalonyl-CoA; Methylmalonate; 2-Methylcitrate; beta-Alanyl-CoA; Propanoyl phosphate; (Z)-But-2-ene-1,2,3-tricarboxylate; (2S,3R)-3-Hydroxybutane-1,2,3-tricarboxylate; Hydroxyacetone; 3-Hydroxypropionyl-CoA; Propane-1-ol; Propionyladenylate; 2-Hydroxybutanoic acid; 3-Oxopropionyl-CoA; (S)-Methylmalonate semialdehyde; Enzyme N6-(lipoyl)lysine; Enzyme N6-(dihydrolipoyl)lysine; 2-(alpha-Hydroxypropyl)thiamine diphosphate; Enzyme N6-(S-propyldihydrolipoyl)lysine; 2-Methyl-trans-aconitate

Modules complete in this genome:
  Propanoyl-CoA metabolism, propanoyl-CoA => succinyl-CoA (M00741)

Related pathways:
  Glycolysis / Gluconeogenesis; Citrate cycle (TCA cycle); Glycine, serine and threonine metabolism; Cysteine and methionine metabolism; Valine, leucine and isoleucine degradation; beta-Alanine metabolism; Pyruvate metabolism; C5-Branched dibasic acid metabolism; Pantothenate and CoA biosynthesis
